DTDP-L-rhamnose biosynthesis in Pollutimonas nitritireducens

Class: Carbohydrate biosynthesis. Proteins placed by automatic annotation (unreviewed entries).

Member: dTDP-4-dehydrorhamnose 3,5-epimerase (EC 5.1.3.13). Genes: rfbC (CR155_18470, A0A2N4UBU6)
  dTDP-4-dehydro-6-deoxy-alpha-D-glucose = dTDP-4-dehydro-beta-L-rhamnose [RHEA:16969]
Member: dTDP-4-dehydrorhamnose reductase (EC 1.1.1.133). Genes: rfbD (CR155_18460, A0A2N4UBT3)
  dTDP-beta-L-rhamnose + NADP(+) = dTDP-4-dehydro-beta-L-rhamnose + NADPH + H(+) [RHEA:21796]
